Polypeptide chain elongation in Campylobacter blaseri

Class: Protein biosynthesis. Proteins placed by automatic annotation (unreviewed entries).

Other members. Genes: efp (CQ405_05840, A0A2P8R0P9)
